Organism: Marchantia polymorpha
Source: MapMan bin assignment (PLAZA 5.0)

Scaffold protein (1):
Mapoly0063s0067

Scaffold protein (2):
Mapoly0190s0016 Mapoly0019s0107

Scaffold protein (1):
Mapoly0100s0060

Factor (1):
Mapoly0039s0108

Redox-dependent regulator (1):
Mapoly0098s0024

Redox-dependent regulator (1):
Mapoly0023s0156

MapMan bin: Coenzyme metabolism > iron-sulfur cluster assembly machinery > plastidial SUF system > transfer phase
Identifier: 7.11.1.2
Parent bin: Coenzyme metabolism > iron-sulfur cluster assembly machinery > plastidial SUF system
Child terms with annotated genes: Coenzyme metabolism > iron-sulfur cluster assembly machinery > plastidial SUF system > transfer phase > scaffold protein (SUF-A) (1); Coenzyme metabolism > iron-sulfur cluster assembly machinery > plastidial SUF system > transfer phase > scaffold protein (NFU1/2/3) (2); Coenzyme metabolism > iron-sulfur cluster assembly machinery > plastidial SUF system > transfer phase > scaffold protein (HCF101) (1); Coenzyme metabolism > iron-sulfur cluster assembly machinery > plastidial SUF system > transfer phase > assembly factor (IBA57) (1); Coenzyme metabolism > iron-sulfur cluster assembly machinery > plastidial SUF system > transfer phase > redox-dependent regulator (BolA4) (1); Coenzyme metabolism > iron-sulfur cluster assembly machinery > plastidial SUF system > transfer phase > redox-dependent regulator (BolA2) (1)
